# MAPK signaling pathway - fly - Pungitius pungitius (ninespine stickleback)
KEGG pathway ppug04013
Organism: Pungitius pungitius (ninespine stickleback) (Eukaryotes > Animals > Fishes > other Teleostei)
Genes are placed on KEGG's reference pathway by orthology. The organism may not use every step.
Class: Environmental Information Processing > Signal transduction

## Interactions and regulation (reference wiring, genes placed by orthology)
egfra/119198448 [EGFR] activates shc1.
shc1 activates sos2/119217531 [SOS].
sos2/119217531 [SOS] activates kras/zgc:55558.
kras/zgc:55558 activates braf.
braf binds ywhaba group (ywhaba, 119197527 [YWHAB_Q_Z], 119219141 [YWHAB_Q_Z], 119221869 [YWHAB_Q_Z], 119227480 [YWHAB_Q_Z]).
braf phosphorylates map2k1.
map2k1 phosphorylates mapk3/mapk1.
mapk3/mapk1 inhibits cicb/cica, tle3a group (tle3a, tle3b, tle2b, tle2a, 119225170 [GRO], 119225374 [GRO]) and etv6/etv7 by phosphorylation.
mapk3/mapk1 phosphorylates ets1.
ets1 induces expression of prox3/119194688 [PROX1]/119219884 [PROX1].
tle3a group represses expression of nr2e1.
cicb/cica represses expression of nr2e1.
etv6/etv7 represses expression of prox3/119194688 [PROX1]/119219884 [PROX1].
119224994 [RASA1] inhibits kras/zgc:55558.
ptpn11a/119221895 [PTPN11] activates grb2b.
grb2b activates sos2/119217531 [SOS].
spry2 inhibits grb2b.
spry2 activates rasa3.
rasa3 inhibits kras/zgc:55558.
ppp2cab/119210100 [PPP2C]/119224756 [PPP2C] dephosphorylates ksr2 and braf.
ksr2 binds ywhaba group.
cnksr2a/si:ch211-26b3.4/119215457 [CNKSR2] activates braf.
cnksr2a/si:ch211-26b3.4/119215457 [CNKSR2] binds samd12 group (samd12, samd10a, 119195342 [SAMD10_12], 119223170 [SAMD10_12]).
ipo7 activates mapk3/mapk1.
xpo1b/xpo1a inhibits etv6/etv7.
siah1 binds tbl1xr1b/tbl1x/119216382 [TBL1].
siah1 activates ube2d2 group (ube2d2, ube2d1b, ube2d4, 119211567 [UBE2D], 119213765 [UBE2D], 119227470 [UBE2D]).
frk phosphorylates dok2.
src/119230156 [SRC] phosphorylates dok2.
tec phosphorylates dok2.
rreb1a inhibits jun/june/119209630 [JUN].
jun/june/119209630 [JUN] induces expression of bmp4, 119209140 [PFN]/119216190 [PFN] and dusp10.
dusp10 inhibits mapk9 group (mapk9, mapk8a, mapk10, 119212533 [JNK]) by dephosphorylation.
mapk9 group phosphorylates jun/june/119209630 [JUN].
mapk9 group inhibits etv6/etv7 by phosphorylation.
etv6/etv7 represses expression of bmp4, 119209140 [PFN]/119216190 [PFN] and dusp10.
119213325 [RAC1]/119220160 [RAC1] activates tnikb/tnika and map3k9.
tnikb/tnika phosphorylates map3k9 and map3k7/119227946 [MAP3K7].
tnikb/tnika binds traf6.
traf6 binds map3k7/119227946 [MAP3K7].
map3k7/119227946 [MAP3K7] phosphorylates map2k7 and map2k4a.
map2k4a phosphorylates mapk9 group.
map2k7 phosphorylates mapk9 group.
map3k9 phosphorylates map2k7.
ppm1bb/ppm1ba inhibits map3k9 and map3k7/119227946 [MAP3K7] by dephosphorylation.
strn group (strn, strn4, strn3, 119214209 [STRN1_3_4]) binds mapk9 group, map2k7 and jun/june/119209630 [JUN].
cyldl/cyld3/cyld activates traf6.
tab2 binds traf6 and map3k7/119227946 [MAP3K7].
bmp4 activates bmpr1ba/bmpr1bb.
bmpr1ba/bmpr1bb acts indirectly on mapk12a group (mapk12a, mapk11, mapk12b, mapk14a, mapk13, mapk14b, zgc:171775).
mapk12a group phosphorylates atf2 and mef2aa.
mapk12a group indirectly induces expression of tbx2b/119215431 [TBX2].
atf2 induces expression of duox.
mef2aa induces expression of sod2.

## Genes
ets1 (119216021): protein C-ets-1 isoform X1 [K02678]
119217531: son of sevenless [K03099]
sos2 (119228081): son of sevenless homolog 2 isoform X1 [K03099]
traf6 (119228078): TNF receptor-associated factor 6 [K03175; EC 2.3.2.27]
etv6 (119210786): transcription factor ETV6 isoform X1 [K03211]
etv7 (119223150): transcription factor ETV7 [K03211]
119224994: Ras GTPase-activating protein 1 [K04352]
119198448: melanoma receptor tyrosine-protein kinase-like [K04361; EC 2.7.10.1]
egfra (119204022): epidermal growth factor receptor [K04361; EC 2.7.10.1]
grb2b (119219897): growth factor receptor-bound protein 2b [K04364]
braf (119210797): serine/threonine-protein kinase B-raf isoform X1 [K04365; EC 2.7.11.1]
map2k1 (119195764): dual specificity mitogen-activated protein kinase kinase 1 [K04368; EC 2.7.12.2]
mapk3 (119219913): mitogen-activated protein kinase 3 [K04371; EC 2.7.11.24]
mapk1 (119224898): mitogen-activated protein kinase 1 [K04371; EC 2.7.11.24]
119210100: serine/threonine-protein phosphatase 2A catalytic subunit [K04382; EC 3.1.3.16]
ppp2cab (119215772): serine/threonine-protein phosphatase 2A catalytic subunit [K04382; EC 3.1.3.16]
119224756: serine/threonine-protein phosphatase 2A catalytic subunit [K04382; EC 3.1.3.16]
119213325: ras-related C3 botulinum toxin substrate 1-like [K04392]
119220160: ras-related C3 botulinum toxin substrate 1 [K04392]
tab2 (119195078): TAK1-binding protein 2 [K04404]
map3k9 (119227507): mitogen-activated protein kinase kinase kinase 9 [K04417; EC 2.7.11.25]
map3k5 (119194695): mitogen-activated protein kinase kinase kinase 5 [K04426; EC 2.7.11.25]
si:ch211-1i11.3 (119198012): mitogen-activated protein kinase kinase kinase 5 [K04426; EC 2.7.11.25]
map3k7 (119194913): mitogen-activated protein kinase kinase kinase 7 [K04427; EC 2.7.11.25]
119227946: mitogen-activated protein kinase kinase kinase 7 [K04427; EC 2.7.11.25]
map3k4 (119214154): mitogen-activated protein kinase kinase kinase 4 [K04428; EC 2.7.11.25]
map2k4a (119220593): mitogen-activated protein kinase kinase 4 [K04430; EC 2.7.12.2]
map2k7 (119218454): mitogen-activated protein kinase kinase 7 [K04431; EC 2.7.12.2]
mapk9 (119210947): mitogen-activated protein kinase 9 [K04440; EC 2.7.11.24]
119212533: mitogen-activated protein kinase 8/9/10 (c-Jun N-terminal kinase) [K04440; EC 2.7.11.24]
mapk8a (119213781): mitogen-activated protein kinase 8 isoform X1 [K04440; EC 2.7.11.24]
mapk10 (119226214): mitogen-activated protein kinase 10 isoform X1 [K04440; EC 2.7.11.24]
mapk12a (119196584): mitogen-activated protein kinase 12 [K04441; EC 2.7.11.24]
mapk11 (119210172): mitogen-activated protein kinase 11 [K04441; EC 2.7.11.24]
mapk12b (119210173): mitogen-activated protein kinase 12b isoform X1 [K04441; EC 2.7.11.24]
mapk14a (119221846): mitogen-activated protein kinase 14A isoform X1 [K04441; EC 2.7.11.24]
zgc:171775 (119222286): STKc_p38 domain-containing protein [K04441; EC 2.7.11.24]
mapk13 (119222347): mitogen-activated protein kinase 13 [K04441; EC 2.7.11.24]
mapk14b (119229842): mitogen-activated protein kinase 14B isoform X1 [K04441; EC 2.7.11.24]
119209630: transcription factor AP-1-like [K04448]
jun (119217222): transcription factor AP-1 [K04448]
june (119226243): junE proto-oncogene, AP-1 transcription factor subunit [K04448]
atf2 (119229099): cyclic AMP-dependent transcription factor ATF-2 [K04450]
ppm1bb (119212567): protein phosphatase 1B [K04461; EC 3.1.3.16]
ppm1ba (119214463): protein phosphatase 1B [K04461; EC 3.1.3.16]
tle3a (119196171): transducin-like enhancer protein 3-A [K04497]
tle3b (119198521): transducin-like enhancer protein 3-B isoform X1 [K04497]
tle2b (119216173): transducin-like enhancer protein 4 isoform X1 [K04497]
tle2a (119216174): LOW QUALITY PROTEIN: transducin-like enhancer protein 2a [K04497]
119225170: transducin-like enhancer protein 4 isoform X1 [K04497]
119225374: transducin-like enhancer protein 1 isoform X1 [K04497]
siah1 (119195860): E3 ubiquitin-protein ligase SIAH1 [K04506; EC 2.3.2.27]
tbl1xr1b (119208509): transducin (beta)-like 1 [K04508]
119216382: transducin (beta)-like 1 [K04508]
tbl1x (119228585): transducin (beta)-like 1 [K04508]
sod2 (119194694): superoxide dismutase [Mn], mitochondrial isoform X1 [K04564; EC 1.15.1.1]
bmp4 (119228075): bone morphogenetic protein 4 [K04662]
src (119223772): tyrosine-protein kinase Src [K05704; EC 2.7.10.2]
119230156: tyrosine-protein kinase Src [K05704; EC 2.7.10.2]
119209140: profilin-2-like [K05759]
119216190: profilin-2-like isoform X1 [K05759]
shc1 (119197382): SHC-transforming protein 1 isoform X1 [K06279]
ube2d2 (119210532): ubiquitin-conjugating enzyme E2 D [K06689; EC 2.3.2.23]
119211567: ubiquitin-conjugating enzyme E2 D [K06689; EC 2.3.2.23]
ube2d1b (119213099): ubiquitin-conjugating enzyme E2 D [K06689; EC 2.3.2.23]
119213765: ubiquitin-conjugating enzyme E2 D [K06689; EC 2.3.2.23]
ube2d4 (119224605): ubiquitin-conjugating enzyme E2 D [K06689; EC 2.3.2.23]
119227470: ubiquitin-conjugating enzyme E2 D [K06689; EC 2.3.2.23]
119221895: tyrosine-protein phosphatase non-receptor type 11 [K07293; EC 3.1.3.48]
ptpn11a (119226376): tyrosine-protein phosphatase non-receptor type 11 [K07293; EC 3.1.3.48]
tec (119222914): tyrosine-protein kinase Tec [K07364; EC 2.7.10.2]
kras (119195920): GTPase KRas isoform X1 [K07827]
zgc:55558 (119220140): GTPase KRas [K07827]
nr2e1 (119194628): nuclear receptor subfamily 2 group E member 1 isoform X1 [K08545]
cyldl (119216801): ubiquitin carboxyl-terminal hydrolase CYLD [K08601; EC 3.4.19.12]
cyld3 (119222884): ubiquitin carboxyl-terminal hydrolase CYLD [K08601; EC 3.4.19.12]
cyld (119228518): ubiquitin carboxyl-terminal hydrolase CYLD [K08601; EC 3.4.19.12]
tnikb (119198512): TRAF2 and NCK interacting kinase [K08840; EC 2.7.11.1]
tnika (119227234): TRAF2 and NCK interacting kinase [K08840; EC 2.7.11.1]
frk (119194725): fyn-related kinase [K08892; EC 2.7.10.2]
mef2aa (119195613): myocyte enhancer factor 2aa isoform X1 [K09260]
tbx2b (119211230): T-box transcription factor TBX2b isoform X1 [K10176]
119215431: T-box transcription factor TBX3-like [K10176]
rasa3 (119229660): Ras GTPase-activating protein 3 [K12380]
duox (119195784): dual oxidase [K13411; EC 1.6.3.1, 1.11.1.-]
bmpr1ba (119225477): bone morphogenetic protein receptor type-1B isoform X2 [K13578; EC 2.7.11.30]
bmpr1bb (119227017): bone morphogenetic protein receptor, type IBb [K13578; EC 2.7.11.30]
xpo1b (119214131): exportin-1 isoform X1 [K14290]
xpo1a (119217873): exportin-1 [K14290]
119197527: 14-3-3 protein beta/alpha-B-like [K16197]
119219141: 14-3-3 protein zeta/delta-like [K16197]
119221869: 14-3-3 protein beta/alpha-1-like [K16197]
119227480: 14-3-3 protein beta/alpha-1-like [K16197]
ywhaba (119230076): 14-3-3 protein beta/alpha-1 [K16197]
spry2 (119218704): protein sprouty homolog 2 [K17383]
cnksr2a (119198362): connector enhancer of kinase suppressor of Ras 2 [K17536]
si:ch211-26b3.4 (119210162): connector enhancer of kinase suppressor of Ras 2 [K17536]
119215457: connector enhancer of kinase suppressor of Ras 2 [K17536]
119214209: striatin 1/3/4 [K17608]
strn (119217897): striatin 1/3/4 [K17608]
strn4 (119223742): striatin 1/3/4 [K17608]
strn3 (119227390): striatin 1/3/4 [K17608]
ksr2 (119224769): kinase suppressor of Ras 2 [K18529; EC 2.7.11.1]
rreb1a (119198666): ras-responsive element-binding protein 1 isoform X1 [K20210]
119194688: prospero homeobox protein 1-like [K20211]
119219884: prospero homeobox protein 1-like isoform X1 [K20211]
prox3 (119223224): prospero homeobox 3 isoform X1 [K20211]
dusp10 (119194757): dual specificity protein phosphatase 10 [K20216; EC 3.1.3.16, 3.1.3.48]
ipo7 (119227939): importin-7 [K20223]
cicb (119197195): protein capicua homolog isoform X1 [K20225]
cica (119218902): protein capicua homolog isoform X1 [K20225]
dok2 (119225163): docking protein 2 [K20234]
119195342: sterile alpha motif domain-containing protein 10/12 [K28209]
samd12 (119219498): sterile alpha motif domain-containing protein 10/12 [K28209]
samd10a (119222173): sterile alpha motif domain-containing protein 10/12 [K28209]
119223170: sterile alpha motif domain-containing protein 10/12 [K28209]
